Organism: Sulfuriferula nivalis. Proteins placed by automatic annotation (unreviewed entries).

Sub-pathway: D-glycero-alpha-D-manno-heptose 7-phosphate and D-glycero-beta-D-manno-heptose 7-phosphate from sedoheptulose 7-phosphate
Step 1 of 1: D-sedoheptulose-7-phosphate isomerase (EC 5.3.1.28). Genes: gmhA (SFSGTM_00510, A0A809S6V2)
  2 D-sedoheptulose 7-phosphate = D-glycero-alpha-D-manno-heptose 7-phosphate + D-glycero-beta-D-manno-heptose 7-phosphate [RHEA:27489]

Pathway: D-glycero-D-manno-heptose 7-phosphate biosynthesis (carbohydrate biosynthesis) in Sulfuriferula nivalis.
